Pathway: angiotensin (1-7) signaling pathway
Species: Pan paniscus
Database: Rat Genome Database Pathway Ontology annotations
Description: Angiotensin (1-7) is derived from angiotensin II through the action of angiotensin converting enzyme 2 (ACE2) or from angiotensin I through the action of neutral endopeptidase (NEP). Angiotensin (1-7) signaling appears to have a vasodilatory effect but the exact action of this peptide in humans remains to be established.
Identifier: PW:0000529
Parent terms: is a angiotensin signaling pathway
Evidence codes: ISO sequence orthology

Genes annotated directly (5):
- ACE (angiotensin I converting enzyme): ISO PMID:10642323; ISO PMID:15283675
- ACE2 (angiotensin converting enzyme 2): ISO PMID:15638741
- AGT (angiotensinogen): ISO PMID:15951342
- MAS1 (MAS1 proto-oncogene, G protein-coupled receptor): ISO PMID:15951342; ISO PMID:16520407
- MME (membrane metalloendopeptidase): ISO PMID:10642323; ISO PMID:15638741
